Lipoprotein biosynthesis (diacylglyceryl transfer) in Thermocrinis albus DSM 14484

Class: Protein modification. Proteins placed by automatic annotation (unreviewed entries).

Member: phosphatidylglycerol--prolipoprotein diacylglyceryl transferase (EC 2.5.1.145). Genes: lgt (Thal_1452, D3SMV1)
  L-cysteinyl-[prolipoprotein] + a 1,2-diacyl-sn-glycero-3-phospho-(1'-sn-glycerol) = an S-1,2-diacyl-sn-glyceryl-L-cysteinyl-[prolipoprotein] + sn-glycerol 1-phosphate + H(+) [RHEA:56712]
